pyruvate fermentation to isobutanol (engineered) in Corynebacterium pseudopelargi
Subsystem of Corynebacterium-Pseudopelargi (paromita98/RECONSTRUCTION-OF-GENOME-SCALE-METABOLIC-MODEL), a genome-scale metabolic model of Corynebacterium pseudopelargi. It holds 36 reactions and 5 genes.

1. Ethanol:NAD+ oxidoreductase (rxn00543_c0), EC 1.1.1.1
   NAD + Ethanol <-> H+ + NADH + Acetaldehyde  (cytosol)
   KEGG R00754; MetaNetX MNXR95725

2. Glycerol:NAD+ oxidoreductase (rxn00763_c0), EC 1.1.1.21, 1.1.1.139
   NAD + Glycerol <-> H+ + NADH + D-Glyceraldehyde  (cytosol)
   Genes: NZ_CP033898_1_1696358_1695549
   KEGG R01036; MetaNetX MNXR95709

3. Retinol:NAD+ oxidoreductase (rxn01530_c0), EC 1.1.1.105
   NAD + Retinol <-> H+ + NADH + Retinal  (cytosol)
   Genes: NZ_CP033898_1_7970_8752
   KEGG R02124; MetaNetX MNXR103439

4. Propane-1,3-diol:NAD+ 1-oxidoreductase (rxn01710_c0), EC 1.1.1.1
   H+ + NADH + Propanal <-> NAD + Optal  (cytosol)
   KEGG R02377; MetaNetX MNXR95727

5. Phenylethylalcohol:NAD+ oxidoreductase (rxn01902_c0), EC 1.1.1.90
   NAD + 2-phenylethanol <-> H+ + NADH + alpha-Tolualdehyde  (cytosol)
   KEGG R02611; MetaNetX MNXR95722

6. 4-Hydroxyphenylethanol:NAD+ oxidoreductase (rxn02996_c0), EC 1.1.1.90
   NAD + Tyrosol <-> H+ + NADH + 4-Hydroxyphenylacetaldehyde  (cytosol)
   KEGG R04304; MetaNetX MNXR108795

7. rxn03282 (rxn03282_c0), EC 1.1.1.1
   NAD + 5beta-Cholestane-3alpha,7alpha,26-triol <-> H+ + NADH + 3alpha,7alpha-Dihydroxy-5beta-cholestan-26-al  (cytosol)
   KEGG R04805; MetaNetX MNXR109129

8. 3,4-Dihydroxyphenylethyleneglycol:NAD+ oxidoreductase (rxn03333_c0), EC 1.1.1.1
   NAD + 3,4-Dihydroxyphenylethyleneglycol <-> H+ + NADH + 3,4-Dihydroxymandelaldehyde  (cytosol)
   KEGG R04880; MetaNetX MNXR94833

9. 3-Methylbutanol:NAD(P) oxidoreductase (rxn03955_c0), EC 1.1.1.1
   NAD + Isoamyl alcohol <-> H+ + NADH + 3-Methylbutanal  (cytosol)
   MetaNetX MNXR95720

10. 1-hydroxymethylnaphthalene:NAD+ oxidoreductase (rxn04726_c0), EC 1.1.1.1
   NAD + 1-Naphthalenemethanol <-> H+ + NADH + 1-Naphthaldehyde  (cytosol)
   KEGG R06917; MetaNetX MNXR110642

11. (2-naphthyl)methanol:NAD+ oxidoreductase (rxn04736_c0), EC 1.1.1.1
   NAD + (2-Naphthyl)methanol <-> H+ + NADH + 2-Naphthaldehyde  (cytosol)
   KEGG R06927; MetaNetX MNXR110652

12. Trichloroethanol:NAD+ oxidoreductase (rxn04908_c0), EC 1.1.1.1
   H+ + NADH + Chloral hydrate -> H2O + NAD + Trichloroethanol  (cytosol)
   KEGG R07105; MetaNetX MNXR110813

13. alcophosphamide:NAD+ oxidoreductase (rxn11809_c0), EC 1.1.1.1
   H+ + NADH + Aldophosphamide <-> NAD + Alcophosphamide  (cytosol)
   KEGG R08281; MetaNetX MNXR111836

14. 2-phenyl-1,3-propanediol monocarbamate:NAD+ oxidoreductase (rxn11834_c0), EC 1.1.1.1
   NAD + 2-Phenyl-1,3-propanediol monocarbamate <-> H+ + NADH + 3-Carbamoyl-2-phenylpropionaldehyde  (cytosol)
   KEGG R08306; MetaNetX MNXR111858

15. 4-hydroxy-5-phenyltetrahydro-1,3-oxazin-2-one:NAD+ oxidoreductase (rxn11838_c0), EC 1.1.1.1
   NAD + 4-Hydroxy-5-phenyltetrahydro-1,3-oxazin-2-one <-> H+ + NADH + 5-Phenyl-1,3-oxazinane-2,4-dione  (cytosol)
   KEGG R08310; MetaNetX MNXR111862

16. trans-3-Chloro-2-propene-1-ol:NAD+ oxidoreductase (rxn14054_c0), EC 1.1.1.1
   NAD + trans-3-Chloro-2-propene-1-ol <-> H+ + NADH + 3-Chloroallyl aldehyde  (cytosol)
   KEGG R05233; MetaNetX MNXR109409

17. cis-3-Chloro-2-propene-1-ol:NAD+ oxidoreductase (rxn14089_c0), EC 1.1.1.1
   NAD + cis-3-Chloro-2-propene-1-ol <-> H+ + NADH + cis-3-Chloroallyl aldehyde  (cytosol)
   KEGG R05234; MetaNetX MNXR109410

18. (R)-2,3-Dihydroxy-3-methylbutanoate:NADP+ oxidoreductase (isomerizing) (rxn15466_c0), EC 1.1.1.86, 1.1.1.89
   NADP + (2R)-2,3-dihydroxy-3-methylbutanoate <-> H+ + NADPH + (2S)-2-hydroxy-2-methyl-3-oxobutanoate  (cytosol)
   Genes: NZ_CP033898_1_1384916_1383936

19. (S)-2-Acetolactate pyruvate-lyase (carboxylating) (rxn15491_c0), EC 2.2.1.6, 4.1.3.18
   TPP + (2S)-2-hydroxy-2-methyl-3-oxobutanoate <-> Pyruvate + 2-Hydroxyethyl-ThPP  (cytosol)
   Genes: NZ_CP033898_1_1387383_1385671

20. pyruvate:pyruvate acetaldehydetransferase (decarboxylating) (rxn00003_c0), EC 2.2.1.6, 4.1.3.18
   H+ + 2 Pyruvate -> CO2 + ALCTT  (cytosol)
   Genes: NZ_CP033898_1_1387383_1385671
   KEGG R00006; MetaNetX MNXR106335

21. 2-Acetolactate pyruvate-lyase (carboxylating) (rxn02185_c0), EC 2.2.1.6, 4.1.3.18
   ALCTT + TPP <-> Pyruvate + 2-Hydroxyethyl-ThPP  (cytosol)
   Genes: NZ_CP033898_1_1387383_1385671
   KEGG R03050; MetaNetX MNXR107912

22. pyruvate:thiamin diphosphate acetaldehydetransferase (decarboxylating) (rxn00011_c0), EC 1.2.4.1
   H+ + Pyruvate + TPP -> CO2 + 2-Hydroxyethyl-ThPP  (cytosol)
   Genes: NZ_CP033898_1_1387383_1385671
   KEGG R00014; MetaNetX MNXR102428

23. (S)-2-Aceto-2-hydroxybutanoate pyruvate-lyase (carboxylating) (rxn03194_c0), EC 2.2.1.6, 4.1.3.18
   2-Hydroxyethyl-ThPP + 2-Oxobutyrate <-> TPP + 2-Aceto-2-hydroxybutanoate  (cytosol)
   Genes: NZ_CP033898_1_1387383_1385671

24. (S)-2-Aceto-2-hydroxybutanoate:NADP+ oxidoreductase (isomerizing) (rxn03436_c0), EC 1.1.1.86, 1.1.1.89
   2-Aceto-2-hydroxybutanoate <-> (R)-3-Hydroxy-3-methyl-2-oxopentanoate  (cytosol)
   Genes: NZ_CP033898_1_1384916_1383936

25. (R)-2,3-Dihydroxy-3-methylpentanoate:NADP+ oxidoreductase (isomerizing) (rxn03435_c0), EC 1.1.1.86, 1.1.1.89
   NADP + 2,3-Dihydroxy-3-methylvalerate <-> H+ + NADPH + (R)-3-Hydroxy-3-methyl-2-oxopentanoate  (cytosol)
   Genes: NZ_CP033898_1_1384916_1383936

26. ketol-acid reductoisomerase (2-Acetolactate) (rxn08764_c0), EC 1.1.1.86, 1.1.1.89
   H+ + NADPH + 2-Aceto-2-hydroxybutanoate <-> NADP + 2,3-Dihydroxy-3-methylvalerate  (cytosol)
   Genes: NZ_CP033898_1_1384916_1383936

27. (R)-2,3-Dihydroxy-3-methylpentanoate hydro-lyase (rxn03437_c0), EC 4.2.1.9
   2,3-Dihydroxy-3-methylvalerate -> H2O + 3MOP  (cytosol)
   Genes: NZ_CP033898_1_1389803_1391641

28. (3S)-3-Methyl-2-oxopentanoate carboxy-lyase (rxn02748_c0), EC 4.1.1.72
   H+ + 3MOP -> CO2 + 2-Methylbutanal  (cytosol)
   KEGG R03894; MetaNetX MNXR94925

29. dihydroxy-acid dehydratase (2,3-dihydroxy-3-methylpentanoate) (rxn09889_c0), EC 4.2.1.9
   2,3-Dihydroxy-3-methylvalerate -> H2O + (R)-2-Oxo-3-methylpentanoate  (cytosol)
   Genes: NZ_CP033898_1_1389803_1391641

30. pyruvate:2-oxobutanoate acetaldehydetransferase (decarboxylating) (rxn08043_c0), EC 2.2.1.6, 4.1.3.18
   H+ + Pyruvate + 2-Oxobutyrate -> CO2 + 2-Aceto-2-hydroxybutanoate  (cytosol)
   Genes: NZ_CP033898_1_1387383_1385671

31. pyruvate:pyruvate acetaldehydetransferase (decarboxylating) (rxn15021_c0), EC 2.2.1.6, 4.1.3.18
   H+ + 2 Pyruvate -> CO2 + (2S)-2-hydroxy-2-methyl-3-oxobutanoate  (cytosol)
   Genes: NZ_CP033898_1_1387383_1385671

32. (S)-2-Acetolactate methylmutase (rxn15511_c0), EC 1.1.1.86, 1.1.1.89
   (2S)-2-hydroxy-2-methyl-3-oxobutanoate <-> 2-Oxo-3-hydroxyisovalerate  (cytosol)
   Genes: NZ_CP033898_1_1384916_1383936

33. (R)-2,3-Dihydroxy-3-methylbutanoate:NADP+ oxidoreductase (isomerizing) (rxn03068_c0), EC 1.1.1.86, 1.1.1.89
   NADP + 2,3-Dihydroxy-isovalerate <-> H+ + NADPH + 2-Oxo-3-hydroxyisovalerate  (cytosol)
   Genes: NZ_CP033898_1_1384916_1383936

34. 2,3-Dihydroxy-3-methylbutanoate:NADP+ oxidoreductase (isomerizing) (rxn02186_c0), EC 1.1.1.86, 1.1.1.89
   H+ + ALCTT + NADPH -> NADP + 2,3-Dihydroxy-isovalerate  (cytosol)
   Genes: NZ_CP033898_1_1384916_1383936
   KEGG R03051; MetaNetX MNXR107913

35. 2,3-Dihydroxy-3-methylbutanoate hydro-lyase (rxn00898_c0), EC 4.2.1.9
   2,3-Dihydroxy-isovalerate -> H2O + 3-Methyl-2-oxobutanoate  (cytosol)
   Genes: NZ_CP033898_1_1389803_1391641
   KEGG R01209; MetaNetX MNXR106867

36. (R)-2,3-Dihydroxy-3-methylbutanoate hydro-lyase (rxn15467_c0), EC 4.2.1.9
   (2R)-2,3-dihydroxy-3-methylbutanoate -> H2O + 3-Methyl-2-oxobutanoate  (cytosol)
   Genes: NZ_CP033898_1_1389803_1391641